L-lysine degradation via saccharopine pathway in Meleagris gallopavo

Class: Amino-acid degradation. Proteins placed by automatic annotation (unreviewed entries).

Sub-pathway: glutaryl-CoA from L-lysine
Step 1 of 6: saccharopine dehydrogenase (NAD(+), L-glutamate-forming) (EC 1.5.1.9); saccharopine dehydrogenase (NADP(+), L-lysine-forming) (EC 1.5.1.8). Genes: AASS (G1N8V9)
  L-saccharopine + NAD(+) + H2O = (S)-2-amino-6-oxohexanoate + L-glutamate + NADH + H(+) [RHEA:24520]
  L-saccharopine + NADP(+) + H2O = L-lysine + 2-oxoglutarate + NADPH + H(+) [RHEA:19373]

Not placed at a step:
Other members. Genes: DLST (G1NJB7), AASS (A0A803Y644)
